Nitrotoluene degradation in Helicobacter labetoulli
Subsystem of 2315333.3 (emmamglass/ProbioticsAndWomensHealth), a genome-scale metabolic model of Helicobacter labetoulli. It holds 3 reactions and 1 gene.
The model file names no subsystems; reactions are grouped by the subsystem or pathway that their identifiers have in BiGG, VMH, KEGG or MetaCyc, so a group may be only a fragment of its pathway.
Identifiers like blq:L21SP5_01577 are KEGG genes, often of other species, which seem to stand in for this genome's matching genes.

- Trinitrotoluene + 2 NADPH + 2 H+ <-> 4-Hydroxylamino-2,6-dinitrotoluene + H2O + 2 NADP in the cytosol. rxn07804 (EC 1.-.-.-), encoded by blq:L21SP5_01577.
- 2 NADH + 2 H+ + Trinitrotoluene <-> H2O + 2 NAD + 4-Hydroxylamino-2,6-dinitrotoluene in the cytosol. rxn07807 (EC 1.-.-.-), encoded by blq:L21SP5_01577.
- 2 NADH + 2 H+ + Trinitrotoluene <-> 2-Hydroxylamino-4,6-dinitrotoluene + H2O + 2 NAD in the cytosol. rxn07832 (EC 1.-.-.-), encoded by blq:L21SP5_01577.